Vesicle trafficking > post-Golgi trafficking > vesicle tethering > TRAPP-II complex-specific components
Zostera marina, MapMan bin assignment (PLAZA 5.0)

Identifier: 22.3.4.6
Parent bin: Vesicle trafficking > post-Golgi trafficking > vesicle tethering
Child terms with annotated genes: Vesicle trafficking > post-Golgi trafficking > vesicle tethering > TRAPP-II complex-specific components > component TRS120/VAN4 (1); Vesicle trafficking > post-Golgi trafficking > vesicle tethering > TRAPP-II complex-specific components > component TRS130/CLUB (1); Vesicle trafficking > post-Golgi trafficking > vesicle tethering > TRAPP-II complex-specific components > component TRAPPC2L (2); Vesicle trafficking > post-Golgi trafficking > vesicle tethering > TRAPP-II complex-specific components > component TRAPPC13 (1); Vesicle trafficking > post-Golgi trafficking > vesicle tethering > TRAPP-II complex-specific components > plant-specific component TRIPP (3)

Vesicle trafficking > post-Golgi trafficking > vesicle tethering > TRAPP-II complex-specific components > component TRS120/VAN4 (1):
Zosma03g14620

Vesicle trafficking > post-Golgi trafficking > vesicle tethering > TRAPP-II complex-specific components > component TRS130/CLUB (1):
Zosma03g32660

Vesicle trafficking > post-Golgi trafficking > vesicle tethering > TRAPP-II complex-specific components > component TRAPPC2L (2):
Zosma04g20480, Zosma03g27570

Vesicle trafficking > post-Golgi trafficking > vesicle tethering > TRAPP-II complex-specific components > component TRAPPC13 (1):
Zosma05g24120

Vesicle trafficking > post-Golgi trafficking > vesicle tethering > TRAPP-II complex-specific components > plant-specific component TRIPP (3):
Zosma01g04760, Zosma02g19510, Zosma03g30830
